Carbon fixation in photosynthetic organisms - Alkalilimnicola ehrlichii
KEGG pathway aeh00710
Organism: Alkalilimnicola ehrlichii (Prokaryotes > Bacteria > other Gammaproteobacteria > Alkalilimnicola)
Derived from the reference map by orthology, which does not show that the pathway is active here.
Class: Metabolism > Energy metabolism

Reductive pentose phosphate cycle (Calvin cycle) (module M00165, complete in this genome)
(1) CO2 + D-Ribulose 1,5-bisphosphate => 3-Phospho-D-glycerate. D-Ribulose 1,5-bisphosphate + CO2 + H2O <=> 2 3-Phospho-D-glycerate (R00024, EC 4.1.1.39). Catalysed by ribulose-bisphosphate carboxylase large chain: Mlg_2836; ribulose-bisphosphate carboxylase small chain: Mlg_2837.
(2) 3-Phospho-D-glycerate => 3-Phospho-D-glyceroyl phosphate. ATP + 3-Phospho-D-glycerate <=> ADP + 3-Phospho-D-glyceroyl phosphate (R01512, EC 2.7.2.3). Catalysed by phosphoglycerate kinase: Mlg_2842.
(3) 3-Phospho-D-glyceroyl phosphate => D-Glyceraldehyde 3-phosphate. D-Glyceraldehyde 3-phosphate + Orthophosphate + NAD+ <=> 3-Phospho-D-glyceroyl phosphate + NADH + H+ (R01061, EC 1.2.1.12). Catalysed by glyceraldehyde 3-phosphate dehydrogenase (phosphorylating): Mlg_2260, Mlg_2840, Mlg_1514.
(4) D-Glyceraldehyde 3-phosphate <=> Glycerone phosphate (R01015, EC 5.3.1.1). Catalysed by triosephosphate isomerase (TIM): Mlg_1972.
(5) D-Glyceraldehyde 3-phosphate + Glycerone phosphate => D-Fructose 1,6-bisphosphate. D-Fructose 1,6-bisphosphate <=> Glycerone phosphate + D-Glyceraldehyde 3-phosphate (R01068, EC 4.1.2.13). Catalysed by fructose-bisphosphate aldolase, class II: Mlg_2844; fructose-bisphosphate aldolase, class I: Mlg_2089.
(6) D-Fructose 1,6-bisphosphate => D-Fructose 6-phosphate. D-Fructose 1,6-bisphosphate + H2O <=> D-Fructose 6-phosphate + Orthophosphate (R00762, EC 3.1.3.11). Catalysed by fructose-1,6-bisphosphatase I: Mlg_2636.
(7) D-Fructose 6-phosphate + D-Glyceraldehyde 3-phosphate <=> D-Erythrose 4-phosphate + D-Xylulose 5-phosphate (R01067, EC 2.2.1.1). Catalysed by transketolase: Mlg_2261, Mlg_2841.
(8) D-Erythrose 4-phosphate + Glycerone phosphate => Sedoheptulose 1,7-bisphosphate. Sedoheptulose 1,7-bisphosphate <=> Glycerone phosphate + D-Erythrose 4-phosphate (R01829, EC 4.1.2.13). Catalysed by fructose-bisphosphate aldolase, class II: Mlg_2844; fructose-bisphosphate aldolase, class I: Mlg_2089.
(9) From the product of step 7: D-Erythrose 4-phosphate + D-Fructose 6-phosphate => Sedoheptulose 7-phosphate + D-Glyceraldehyde 3-phosphate. Sedoheptulose 7-phosphate + D-Glyceraldehyde 3-phosphate <=> D-Erythrose 4-phosphate + D-Fructose 6-phosphate (R08575, EC 2.2.1.2). Catalysed by transaldolase: Mlg_0221.
(10) From the product of step 8: Sedoheptulose 1,7-bisphosphate => Sedoheptulose 7-phosphate. Reaction R01845. No gene is listed for this step.
(11) Sedoheptulose 7-phosphate + D-Glyceraldehyde 3-phosphate <=> D-Ribose 5-phosphate + D-Xylulose 5-phosphate (R01641, EC 2.2.1.1). Catalysed by transketolase: Mlg_2261, Mlg_2841.
(12) D-Ribose 5-phosphate <=> D-Ribulose 5-phosphate (R01056, EC 5.3.1.6). Catalysed by ribose 5-phosphate isomerase A: Mlg_0086.
(13) From the product of step 11: D-Xylulose 5-phosphate => D-Ribulose 5-phosphate. D-Ribulose 5-phosphate <=> D-Xylulose 5-phosphate (R01529, EC 5.1.3.1). Catalysed by ribulose-phosphate 3-epimerase: Mlg_2834.
(14) D-Ribulose 5-phosphate => D-Ribulose 1,5-bisphosphate. ATP + D-Ribulose 5-phosphate <=> ADP + D-Ribulose 1,5-bisphosphate (R01523, EC 2.7.1.19). Catalysed by phosphoribulokinase: Mlg_2833.

CAM (Crassulacean acid metabolism), dark (module M00168, complete in this genome)
(1) Phosphoenolpyruvate + CO2 => Oxaloacetate. Orthophosphate + Oxaloacetate <=> H2O + Phosphoenolpyruvate + CO2 (R00345, EC 4.1.1.31). Catalysed by phosphoenolpyruvate carboxylase: Mlg_0261.
(2) Oxaloacetate => (S)-Malate. (S)-Malate + NAD+ <=> Oxaloacetate + NADH + H+ (R00342, EC 1.1.1.37). Catalysed by malate dehydrogenase: Mlg_0487.

Further reactions
- Oxaloacetate => Phosphoenolpyruvate. ATP + Oxaloacetate <=> ADP + Phosphoenolpyruvate + CO2 (R00341, EC 4.1.1.49). Catalysed by phosphoenolpyruvate carboxykinase (ATP): Mlg_2591.
- (S)-Malate <=> Pyruvate + CO2. (S)-Malate + NADP+ <=> Pyruvate + CO2 + NADPH + H+ (R00216, EC 1.1.1.40). Catalysed by malate dehydrogenase (oxaloacetate-decarboxylating)(NADP+): Mlg_0246.

Modules complete in this genome
- CAM (Crassulacean acid metabolism), dark (M00168)
- Reductive pentose phosphate cycle (Calvin cycle) (M00165)
